L-phenylalanine degradation in Phocoena sinus

Class: Amino-acid degradation. Proteins placed by automatic annotation (unreviewed entries).

Sub-pathway: acetoacetate and fumarate from L-phenylalanine
Step 1 of 6: phenylalanine 4-monooxygenase (EC 1.14.16.1). Genes: PAH (A0A8C9BAK4)
  (6R)-L-erythro-5,6,7,8-tetrahydrobiopterin + L-phenylalanine + O2 = (4aS,6R)-4a-hydroxy-L-erythro-5,6,7,8-tetrahydrobiopterin + L-tyrosine [RHEA:20273]
Step 2 of 6: tyrosine transaminase (EC 2.6.1.5); aromatic-amino-acid transaminase (EC 2.6.1.57). Genes: TAT (A0A8C9CAM7)
  L-tyrosine + 2-oxoglutarate = 3-(4-hydroxyphenyl)pyruvate + L-glutamate [RHEA:15093]
Step 4 of 6: homogentisate 1,2-dioxygenase (EC 1.13.11.5). Genes: HGD (A0A8C9C4G9)
  homogentisate + O2 = 4-maleylacetoacetate + H(+) [RHEA:15449]
Step 5 of 6: maleylacetoacetate isomerase (EC 5.2.1.2). Genes: GSTZ1 (A0A8C9CA22)
  4-maleylacetoacetate = 4-fumarylacetoacetate [RHEA:14817]
Step 5 of 6: maleylacetoacetate isomerase (EC 5.2.1.2); glutathione transferase (EC 2.5.1.18). Genes: GSTZ1 (A0A8C9E4F4)
  4-maleylacetoacetate = 4-fumarylacetoacetate [RHEA:14817]
  RX + glutathione = an S-substituted glutathione + a halide anion + H(+) [RHEA:16437]
Step 6 of 6: fumarylacetoacetase (EC 3.7.1.2). Genes: FAH (A0A8C9B2W0)
  4-fumarylacetoacetate + H2O = acetoacetate + fumarate + H(+) [RHEA:10244]
